Sphingolipid metabolism - Candidatus Atelocyanobacterium thalassa
KEGG pathway cyu00600
Organism: Candidatus Atelocyanobacterium thalassa (Prokaryotes > Bacteria > Cyanobacteriota > Atelocyanobacterium)
Derived from the reference map by orthology, which does not show that the pathway is active here.
Class: Metabolism > Lipid metabolism

## Reactions
* N-Acylsphingosine => Glucosylceramide. UDP-glucose + N-Acylsphingosine <=> UDP + Glucosylceramide (R01497, EC 2.4.1.80). Catalysed by ceramide glucosyltransferase: UCYN_03970.
* Glucosylceramide => N-Acylsphingosine. Glucosylceramide + H2O <=> D-Glucose + N-Acylsphingosine (R01498, EC 3.2.1.45). Catalysed by non-lysosomal glucosylceramidase: UCYN_12530.
* D-Glucosylsphingosine => Sphingosine. D-Glucosylsphingosine + H2O <=> D-Glucose + Sphingosine (R13178, EC 3.2.1.45). Catalysed by non-lysosomal glucosylceramidase: UCYN_12530.
